Pathway: Fructose and mannose metabolism - Pseudomyxococcus flavus
KEGG pathway pfly00051
Organism: Pseudomyxococcus flavus (Prokaryotes > Bacteria > Myxococcota > Pseudomyxococcus)
Projected from a reference pathway through KEGG orthologs, so not all of it need apply to this organism.
Only part of this genome's gene assignments is listed here.
Class: Metabolism > Carbohydrate metabolism

Reactions:
- GDP-mannose => GDP-4-dehydro-6-deoxy-D-mannose. GDP-mannose <=> GDP-4-dehydro-6-deoxy-D-mannose + H2O (R00888, EC 4.2.1.47). Catalysed by GDPmannose 4,6-dehydratase: gmd (VZL07_03175).
- D-Fructose 6-phosphate => D-Fructose 1,6-bisphosphate. ATP + D-Fructose 6-phosphate <=> ADP + D-Fructose 1,6-bisphosphate (R00756, EC 2.7.1.11). Catalysed by 6-phosphofructokinase 2: VZL07_26595; ATP-dependent phosphofructokinase / diphosphate-dependent phosphofructokinase: VZL07_08545.
- D-Fructose 6-phosphate <=> D-Fructose 1,6-bisphosphate. Diphosphate + D-Fructose 6-phosphate <=> Orthophosphate + D-Fructose 1,6-bisphosphate (R00764, EC 2.7.1.90). Catalysed by ATP-dependent phosphofructokinase / diphosphate-dependent phosphofructokinase: VZL07_08545.
- D-Glyceraldehyde 3-phosphate <=> Glycerone phosphate (R01015, EC 5.3.1.1). Catalysed by triosephosphate isomerase (TIM): tpiA (VZL07_28945).
- D-Allose 6-phosphate <=> D-Allulose 6-phosphate (R09030, EC 5.3.1.6). Catalysed by ribose 5-phosphate isomerase B: rpiB (VZL07_00345).

Modules complete in this genome:
- GDP-D-Rha biosynthesis, GDP-Man => GDP-D-Rha (M01018)
